Organism: Mycobacterium sherrisii. Proteins placed by automatic annotation (unreviewed entries).

Sub-pathway: NH(3) and pyruvate from L-alanine
Step 1 of 1: alanine dehydrogenase (EC 1.4.1.1). Genes: BHQ21_13930 (A0A1E3STQ0)
  L-alanine + NAD(+) + H2O = pyruvate + NH4(+) + NADH + H(+) [RHEA:18405]

Pathway: L-alanine degradation via dehydrogenase pathway (amino-acid degradation) in Mycobacterium sherrisii.
